One subsystem of AGORA2 Lactobacillus amylovorus GRL1118, a genome-scale metabolic model of Lactobacillus amylovorus GRL1118, version 2.01: 6 reactions and 6 genes.
Reactions are grouped by the subsystem they have in other AGORA2 strains.

- N-Acetyl-D-galactosaminyl-1,4-beta-N-acetylneuraminyl-2,3-alpha-D- galactosyl-1,4-beta-D-glucosylceramide + Water <-> N-acetylneuraminate + GA2 in the cytoplasm. N-Acetyl-D-galactosaminyl-(N-acetylneuraminyl)-D-galactosyl-D-glucosylceramide Hydrolase, encoded by LAB52_RS04510.
- beta-D-Galactosyl-1,4-beta-D-glucosylceramide + N-acetylneuraminate <-> alpha-N-acetylneuraminosyl-(2->3)-beta-D-galactosyl-(1->4)-beta-D-glucosylceramide(1-) + Water in the cytoplasm. (N-Acetylneuraminyl)-D-galactosyl-D-glucosylceramide hydrolase, encoded by LAB52_RS04510.
- beta-D-Galactosyl-1,4-beta-D-glucosylceramide + Water <-> D-Galactose + D-glucosyl-N-acylsphingosine in the cytoplasm. beta-D-Galactosyl-1,4-beta-D-glucosylceramide galactohydrolase, encoded by LAB52_RS07350 or LAB52_RS07350 [WP_014566043.1] or LAB52_RS07365 [WP_014566046.1] or LAB52_RS07370 [WP_014566047.1].
- beta-D-Galactosyl-1,4-beta-D-glucosylceramide + Water <-> beta D-Galactose + D-glucosyl-N-acylsphingosine in the cytoplasm. beta-D-Galactosyl-1,4-beta-D-glucosylceramide galactohydrolase, encoded by LAB52_RS07370 [WP_014566047.1] or LAB52_RS07365 [WP_014566046.1] or LAB52_RS07350 or LAB52_RS07350 [WP_014566043.1].
- Water + sphingomyelin betaine -> choline phosphate(1-) + N-acylsphingosine + proton in the cytoplasm. Sphingomyelin Phosphodiesterase (EC 3.1.4.12), encoded by LAB52_RS01650 [WP_013437163.1] or LAB52_RS04820.
- N-acetylneuraminosyl-D-galactosyl-N-acetyl-D-galactosaminyl-(N-acetylneuraminosyl)-D-galactosyl-D-glucosylceramide dianion + Water -> N-acetylneuraminate + ganglioside GM1 in the cytoplasm. Sialidase, Cytosol (Neu2), encoded by LAB52_RS04510.

Subsystem: Sphingolipid metabolism